Path2Models BMID000000141750: Glycerolipid metabolism
Organism: gamma proteobacterium HdN1
8 reactions and 12 genes.
The model assigns no subsystems; reactions are grouped by the KEGG pathway of their KEGG reaction, so a group may be only a fragment of its pathway. Arrows are two-way because the pipeline did not curate directions.

- H2O + a triacylglycerol <-> H(+) + 1,2-diacyl-sn-glycerol + fatty acid anion in the intracellular. triacylglycerol acylhydrolase (EC 3.1.1.3, 3.1.1.34, 3.1.1.79), encoded by HDN1F_08330 or HDN1F_22620. KEGG R01369, R02250.
- H2O + 1,2-diacyl-sn-glycerol <-> H(+) + a monoacylglycerol + fatty acid anion in the intracellular. 1,2-diacyl-sn-glycerol acylhydrolase (EC 3.1.1.-, 3.1.1.3, 3.1.1.79), encoded by HDN1F_08330 or HDN1F_22620. KEGG R02687, R05209.
- CoA + a triacylglycerol <-> acyl-CoA + 1,2-diacyl-sn-glycerol in the intracellular. acyl-CoA:1,2-diacyl-sn-glycerol O-acyltransferase (EC 2.3.1.20), encoded by HDN1F_08330 or HDN1F_22620. KEGG R02251.
- a 1,2-diacylglycerol-3-phosphate + CoA <-> 1-acyl-sn-glycerol 3-phosphate + acyl-CoA in the intracellular. acyl-CoA:1-acyl-sn-glycerol-3-phosphate 2-O-acyltransferase (EC 2.3.1.51), encoded by HDN1F_00050 or MetaCyc_GIWA_792_MONOMER. KEGG R02241.
- CoA + 1-acyl-sn-glycerol 3-phosphate <-> acyl-CoA + sn-glycerol 3-phosphate(2-) in the intracellular. acyl-CoA:sn-glycerol-3-phosphate 1-O-acyltransferase (EC 2.3.1.15), encoded by HDN1F_27590 or HDN1F_28520 or HDN1F_33280 or MetaCyc_GIWA_2902_MONOMER. KEGG R00851.
- H(+) + sn-glycerol 3-phosphate(2-) + ADP <-> ATP + alditol in the intracellular. ATP:glycerol 3-phosphotransferase (EC 2.7.1.30), encoded by HDN1F_32240 or MetaCyc_GIWA_3276_MONOMER. KEGG R00847.
- H2O + sn-glycerol 3-phosphate(2-) <-> alditol + phosphate in the intracellular. sn-glycerol-3-phosphate phosphohydrolase (EC 3.1.3.21), encoded by HDN1F_32240. KEGG R00841.
- H2O + D-glyceraldehyde + NAD(+) <-> 2 H(+) + NADH(2-) + D-glycerate in the intracellular. D-Glyceraldehyde:NAD+ oxidoreductase (EC 1.2.1.3), encoded by HDN1F_26850 or HDN1F_32000. KEGG R01752.

Genes: HDN1F_08330, HDN1F_22620, HDN1F_00050, MetaCyc_GIWA_792_MONOMER, HDN1F_27590, HDN1F_28520, HDN1F_33280, MetaCyc_GIWA_2902_MONOMER, HDN1F_32240, MetaCyc_GIWA_3276_MONOMER, HDN1F_26850, HDN1F_32000